Histidine metabolism in Simiduia agarivorans SA1 DSM 21679
Subsystem of EMBL GEMs Simiduia agarivorans SA1 DSM 21679, a genome-scale metabolic model of Simiduia agarivorans SA1 DSM 21679. It holds 14 reactions and 16 genes.
The model file names no subsystems; reactions are grouped by the subsystem or pathway that their identifiers have in BiGG, VMH, KEGG or MetaCyc, so a group may be only a fragment of its pathway.

reaction | equation | compartment | EC | gene rule | PMID
PRPPS: Phosphoribosylpyrophosphate synthetase | ATP + Alpha-D-Ribose 5-phosphate <-> AMP + H+ + 5-Phospho-alpha-D-ribose 1-diphosphate | cytosol | 2.7.6.1 | WP_029880127.1 | -
ATPPRT: ATP phosphoribosyltransferase | ATP + 5-Phospho-alpha-D-ribose 1-diphosphate -> Diphosphate + 1-(5-Phosphoribosyl)-ATP | cytosol | 2.4.2.17 | WP_015048801.1 | -
PRATPP: Phosphoribosyl-ATP pyrophosphatase | H2O + 1-(5-Phosphoribosyl)-ATP -> H+ + Diphosphate + 1-(5-Phosphoribosyl)-AMP | cytosol | 3.6.1.31 | WP_015048215.1 | -
PRAMPC: Phosphoribosyl-AMP cyclohydrolase | H2O + 1-(5-Phosphoribosyl)-AMP -> 1-(5-Phosphoribosyl)-5-[(5-phosphoribosylamino)methylideneamino]imidazole-4-carboxamide | cytosol | 3.5.4.19 | WP_015048216.1 | -
PRMICI: 1-(5-phosphoribosyl)-5-[(5-phosphoribosylamino)methylideneamino)imidazole-4-carboxamide isomerase | 1-(5-Phosphoribosyl)-5-[(5-phosphoribosylamino)methylideneamino]imidazole-4-carboxamide <-> 5-[(5-phospho-1-deoxyribulos-1-ylamino)methylideneamino]-1-(5-phosphoribosyl)imidazole-4-carboxamide | cytosol | 5.3.1.16 | WP_015048146.1 | -
IG3PS: Imidazole-glycerol-3-phosphate synthase | L-Glutamine + 5-[(5-phospho-1-deoxyribulos-1-ylamino)methylideneamino]-1-(5-phosphoribosyl)imidazole-4-carboxamide -> 5-Amino-1-(5-Phospho-D-ribosyl)imidazole-4-carboxamide + D-erythro-1-(Imidazol-4-yl)glycerol 3-phosphate + L-Glutamate + H+ | cytosol | 4.1.3.- | WP_015048145.1 and WP_015048147.1 | -
IGPDH: Imidazoleglycerol-phosphate dehydratase | D-erythro-1-(Imidazol-4-yl)glycerol 3-phosphate -> H2O + 3-(Imidazol-4-yl)-2-oxopropyl phosphate | cytosol | 4.2.1.19 | WP_015048144.1 | -
HSTPT: Histidinol-phosphate transaminase | L-Glutamate + 3-(Imidazol-4-yl)-2-oxopropyl phosphate -> 2-Oxoglutarate + L-Histidinol phosphate | cytosol | 2.6.1.9 | WP_015048729.1 | -
HISTP: Histidinol-phosphatase | H2O + L-Histidinol phosphate -> L-Histidinol + Phosphate | cytosol | 3.1.3.15 | WP_015047806.1 | -
HISTD: Histidinol dehydrogenase | H2O + L-Histidinol + 2 NAD+ -> 3 H+ + L-Histidine + 2 NADH | cytosol | 1.1.1.23 | WP_015048802.1 | -
HISDr: Histidase r | L-Histidine -> Ammonium + Urocanate | cytosol | 4.3.1.3 | WP_015045704.1 or WP_015046760.1 | -
URCN: Urocanase | H2O + Urocanate -> 4-Imidazolone-5-propanoate | cytosol | 4.2.1.49 | WP_015045703.1 | -
IZPN: Imidazolonepropionase | H2O + 4-Imidazolone-5-propanoate -> H+ + N-Formimidoyl-L-glutamate | cytosol | 3.5.2.7 | WP_015046148.1 | -
FGLU: Formimidoylglutamase | H+ + H2O + N-Formimidoyl-L-glutamate -> L-Glutamate + Formamide | cytosol | 3.5.3.8 | WP_015046149.1 | -